Glycerolipid metabolism in Saccharomyces cerevisiae S288C (part 6 of 7)
Subsystem of ecMitoYeast (mitoYeast-GEM), a genome-scale metabolic model of Saccharomyces cerevisiae S288C. It holds 731 reactions and 29 genes.

478. PA phosphatase (1-16:0, 2-16:1), vacuolar membrane (No1) (r_2352No1)
   phosphatidate (1-16:0, 2-16:1) [vacuolar membrane] + H2O [vacuolar membrane] + 2.8735e-06 holo_prot_Q05521 [cytoplasm] -> phosphate [vacuolar membrane] + diglyceride (1-16:0, 2-16:1) [vacuolar membrane]
   Genes: DPP1

479. DGPP phosphatase (1-16:1, 2-16:1), vacuolar membrane (No1) (r_3225No1)
   H2O [vacuolar membrane] + 1,2-diacylglycerol 3-diphosphate (1-16:1, 2-16:1) [vacuolar membrane] + 2.8735e-06 holo_prot_Q05521 [cytoplasm] -> phosphate [vacuolar membrane] + phosphatidate (1-16:1, 2-16:1) [vacuolar membrane] + H+ [vacuolar membrane]
   Genes: DPP1

480. PA phosphatase (1-16:1, 2-16:1), vacuolar membrane (No1) (r_2354No1)
   H2O [vacuolar membrane] + phosphatidate (1-16:1, 2-16:1) [vacuolar membrane] + 2.8735e-06 holo_prot_Q05521 [cytoplasm] -> phosphate [vacuolar membrane] + diglyceride (1-16:1, 2-16:1) [vacuolar membrane]
   Genes: DPP1

481. DGPP phosphatase (1-18:0, 2-16:1), vacuolar membrane (No1) (r_3226No1)
   H2O [vacuolar membrane] + 1,2-diacylglycerol 3-diphosphate (1-18:0, 2-16:1) [vacuolar membrane] + 2.8735e-06 holo_prot_Q05521 [cytoplasm] -> phosphate [vacuolar membrane] + phosphatidate (1-18:0, 2-16:1) [vacuolar membrane] + H+ [vacuolar membrane]
   Genes: DPP1

482. PA phosphatase (1-18:0, 2-16:1), vacuolar membrane (No1) (r_2356No1)
   H2O [vacuolar membrane] + phosphatidate (1-18:0, 2-16:1) [vacuolar membrane] + 2.8735e-06 holo_prot_Q05521 [cytoplasm] -> phosphate [vacuolar membrane] + diglyceride (1-18:0, 2-16:1) [vacuolar membrane]
   Genes: DPP1

483. DGPP phosphatase (1-18:1, 2-16:1), vacuolar membrane (No1) (r_3227No1)
   H2O [vacuolar membrane] + 1,2-diacylglycerol 3-diphosphate (1-18:1, 2-16:1) [vacuolar membrane] + 2.8735e-06 holo_prot_Q05521 [cytoplasm] -> phosphate [vacuolar membrane] + phosphatidate (1-18:1, 2-16:1) [vacuolar membrane] + H+ [vacuolar membrane]
   Genes: DPP1

484. PA phosphatase (1-18:1, 2-16:1), vacuolar membrane (No1) (r_2358No1)
   H2O [vacuolar membrane] + phosphatidate (1-18:1, 2-16:1) [vacuolar membrane] + 2.8735e-06 holo_prot_Q05521 [cytoplasm] -> phosphate [vacuolar membrane] + diglyceride (1-18:1, 2-16:1) [vacuolar membrane]
   Genes: DPP1

485. DGPP phosphatase (1-16:0, 2-18:1), vacuolar membrane (No1) (r_3228No1)
   H2O [vacuolar membrane] + 1,2-diacylglycerol 3-diphosphate (1-16:0, 2-18:1) [vacuolar membrane] + 2.8735e-06 holo_prot_Q05521 [cytoplasm] -> phosphate [vacuolar membrane] + phosphatidate (1-16:0, 2-18:1) [vacuolar membrane] + H+ [vacuolar membrane]
   Genes: DPP1

486. PA phosphatase (1-16:0, 2-18:1), vacuolar membrane (No1) (r_2353No1)
   H2O [vacuolar membrane] + phosphatidate (1-16:0, 2-18:1) [vacuolar membrane] + 2.8735e-06 holo_prot_Q05521 [cytoplasm] -> phosphate [vacuolar membrane] + diglyceride (1-16:0, 2-18:1) [vacuolar membrane]
   Genes: DPP1

487. DGPP phosphatase (1-16:1, 2-18:1), vacuolar membrane (No1) (r_3229No1)
   H2O [vacuolar membrane] + 1,2-diacylglycerol 3-diphosphate (1-16:1, 2-18:1) [vacuolar membrane] + 2.8735e-06 holo_prot_Q05521 [cytoplasm] -> phosphate [vacuolar membrane] + phosphatidate (1-16:1, 2-18:1) [vacuolar membrane] + H+ [vacuolar membrane]
   Genes: DPP1

488. PA phosphatase (1-16:1, 2-18:1), vacuolar membrane (No1) (r_2355No1)
   H2O [vacuolar membrane] + phosphatidate (1-16:1, 2-18:1) [vacuolar membrane] + 2.8735e-06 holo_prot_Q05521 [cytoplasm] -> phosphate [vacuolar membrane] + diglyceride (1-16:1, 2-18:1) [vacuolar membrane]
   Genes: DPP1

489. DGPP phosphatase (1-18:0, 2-18:1), vacuolar membrane (No1) (r_3230No1)
   H2O [vacuolar membrane] + 1,2-diacylglycerol 3-diphosphate (1-18:0, 2-18:1) [vacuolar membrane] + 2.8735e-06 holo_prot_Q05521 [cytoplasm] -> phosphate [vacuolar membrane] + phosphatidate (1-18:0, 2-18:1) [vacuolar membrane] + H+ [vacuolar membrane]
   Genes: DPP1

490. PA phosphatase (1-18:0, 2-18:1), vacuolar membrane (No1) (r_2357No1)
   H2O [vacuolar membrane] + phosphatidate (1-18:0, 2-18:1) [vacuolar membrane] + 2.8735e-06 holo_prot_Q05521 [cytoplasm] -> phosphate [vacuolar membrane] + diglyceride (1-18:0, 2-18:1) [vacuolar membrane]
   Genes: DPP1

491. DGPP phosphatase (1-18:1, 2-18:1), vacuolar membrane (No1) (r_3231No1)
   H2O [vacuolar membrane] + 1,2-diacylglycerol 3-diphosphate (1-18:1, 2-18:1) [vacuolar membrane] + 2.8735e-06 holo_prot_Q05521 [cytoplasm] -> phosphate [vacuolar membrane] + phosphatidate (1-18:1, 2-18:1) [vacuolar membrane] + H+ [vacuolar membrane]
   Genes: DPP1

492. PA phosphatase (1-18:1, 2-18:1), vacuolar membrane (No1) (r_2359No1)
   H2O [vacuolar membrane] + phosphatidate (1-18:1, 2-18:1) [vacuolar membrane] + 2.8735e-06 holo_prot_Q05521 [cytoplasm] -> phosphate [vacuolar membrane] + diglyceride (1-18:1, 2-18:1) [vacuolar membrane]
   Genes: DPP1

493. lysoPA phosphatase (16:0), vacuolar membrane (No1) (r_3244No1)
   H2O [vacuolar membrane] + 1-acyl-sn-glycerol 3-phosphate (16:0) [vacuolar membrane] + 2.8735e-06 holo_prot_Q05521 [cytoplasm] -> phosphate [vacuolar membrane] + 1-monoglyceride (16:0) [vacuolar membrane]
   Genes: DPP1

494. lysoPA phosphatase (16:1), vacuolar membrane (No1) (r_3245No1)
   H2O [vacuolar membrane] + 1-acyl-sn-glycerol 3-phosphate (16:1) [vacuolar membrane] + 2.8735e-06 holo_prot_Q05521 [cytoplasm] -> phosphate [vacuolar membrane] + 1-monoglyceride (16:1) [vacuolar membrane]
   Genes: DPP1

495. lysoPA phosphatase (18:0), vacuolar membrane (No1) (r_3246No1)
   H2O [vacuolar membrane] + 1-acyl-sn-glycerol 3-phosphate (18:0) [vacuolar membrane] + 2.8735e-06 holo_prot_Q05521 [cytoplasm] -> phosphate [vacuolar membrane] + 1-monoglyceride (18:0) [vacuolar membrane]
   Genes: DPP1

496. lysoPA phosphatase (18:1), vacuolar membrane (No1) (r_3247No1)
   H2O [vacuolar membrane] + 1-acyl-sn-glycerol 3-phosphate (18:1) [vacuolar membrane] + 2.8735e-06 holo_prot_Q05521 [cytoplasm] -> phosphate [vacuolar membrane] + 1-monoglyceride (18:1) [vacuolar membrane]
   Genes: DPP1

497. DAG lipase (1-16:0, 2-18:1), mitochondrion (No1) (r_3304No1)
   H2O [mitochondrial membrane] + diglyceride (1-16:0, 2-18:1) [mitochondrial membrane] + 2.2584e-05 holo_prot_P54857 [mitochondrion] -> H+ [mitochondrial membrane] + 1-monoglyceride (16:0) [mitochondrial membrane] + oleate [mitochondrial membrane]
   Genes: TGL2

498. DAG lipase (1-16:1, 2-18:1), mitochondrion (No1) (r_3305No1)
   H2O [mitochondrial membrane] + diglyceride (1-16:1, 2-18:1) [mitochondrial membrane] + 2.2584e-05 holo_prot_P54857 [mitochondrion] -> H+ [mitochondrial membrane] + oleate [mitochondrial membrane] + 1-monoglyceride (16:1) [mitochondrial membrane]
   Genes: TGL2

499. DAG lipase (1-18:0, 2-18:1), mitochondrion (No1) (r_3306No1)
   H2O [mitochondrial membrane] + diglyceride (1-18:0, 2-18:1) [mitochondrial membrane] + 2.2584e-05 holo_prot_P54857 [mitochondrion] -> H+ [mitochondrial membrane] + oleate [mitochondrial membrane] + 1-monoglyceride (18:0) [mitochondrial membrane]
   Genes: TGL2

500. DAG lipase (1-18:1, 2-18:1), mitochondrion (No1) (r_3307No1)
   H2O [mitochondrial membrane] + diglyceride (1-18:1, 2-18:1) [mitochondrial membrane] + 2.2584e-05 holo_prot_P54857 [mitochondrion] -> H+ [mitochondrial membrane] + oleate [mitochondrial membrane] + 1-monoglyceride (18:1) [mitochondrial membrane]
   Genes: TGL2

501. PC phospholipase A2 (1-16:0, 2-16:1), lipid particle (No1) (r_3316No1)
   H2O [lipid particle] + phosphatidylcholine (1-16:0, 2-16:1) [lipid particle] + 2.2584e-05 holo_prot_P36165 [cytoplasm] -> H+ [lipid particle] + palmitoleate [lipid particle] + 1-acylglycerophosphocholine (16:0) [lipid particle]
   Genes: TGL4

502. PC phospholipase A2 (1-16:1, 2-16:1), lipid particle (No1) (r_3317No1)
   H2O [lipid particle] + phosphatidylcholine (1-16:1, 2-16:1) [lipid particle] + 2.2584e-05 holo_prot_P36165 [cytoplasm] -> H+ [lipid particle] + palmitoleate [lipid particle] + 1-acylglycerophosphocholine (16:1) [lipid particle]
   Genes: TGL4

503. PC phospholipase A2 (1-18:0, 2-16:1), lipid particle (No1) (r_3318No1)
   H2O [lipid particle] + phosphatidylcholine (1-18:0, 2-16:1) [lipid particle] + 2.2584e-05 holo_prot_P36165 [cytoplasm] -> H+ [lipid particle] + palmitoleate [lipid particle] + 1-acylglycerophosphocholine (18:0) [lipid particle]
   Genes: TGL4

504. PC phospholipase A2 (1-18:1, 2-16:1), lipid particle (No1) (r_3319No1)
   H2O [lipid particle] + phosphatidylcholine (1-18:1, 2-16:1) [lipid particle] + 2.2584e-05 holo_prot_P36165 [cytoplasm] -> H+ [lipid particle] + palmitoleate [lipid particle] + 1-acylglycerophosphocholine (18:1) [lipid particle]
   Genes: TGL4

505. PC phospholipase A2 (1-16:0, 2-18:1), lipid particle (No1) (r_3320No1)
   H2O [lipid particle] + phosphatidylcholine (1-16:0, 2-18:1) [lipid particle] + 2.2584e-05 holo_prot_P36165 [cytoplasm] -> H+ [lipid particle] + oleate [lipid particle] + 1-acylglycerophosphocholine (16:0) [lipid particle]
   Genes: TGL4

506. PC phospholipase A2 (1-16:1, 2-18:1), lipid particle (No1) (r_3321No1)
   H2O [lipid particle] + phosphatidylcholine (1-16:1, 2-18:1) [lipid particle] + 2.2584e-05 holo_prot_P36165 [cytoplasm] -> H+ [lipid particle] + oleate [lipid particle] + 1-acylglycerophosphocholine (16:1) [lipid particle]
   Genes: TGL4

507. PC phospholipase A2 (1-18:0, 2-18:1), lipid particle (No1) (r_3322No1)
   H2O [lipid particle] + phosphatidylcholine (1-18:0, 2-18:1) [lipid particle] + 2.2584e-05 holo_prot_P36165 [cytoplasm] -> H+ [lipid particle] + oleate [lipid particle] + 1-acylglycerophosphocholine (18:0) [lipid particle]
   Genes: TGL4

508. PC phospholipase A2 (1-18:1, 2-18:1), lipid particle (No1) (r_3323No1)
   H2O [lipid particle] + phosphatidylcholine (1-18:1, 2-18:1) [lipid particle] + 2.2584e-05 holo_prot_P36165 [cytoplasm] -> H+ [lipid particle] + oleate [lipid particle] + 1-acylglycerophosphocholine (18:1) [lipid particle]
   Genes: TGL4

509. PE phospholipase A2 (1-16:0, 2-16:1), lipid particle (No1) (r_3324No1)
   H2O [lipid particle] + phosphatidylethanolamine (1-16:0, 2-16:1) [lipid particle] + 2.2584e-05 holo_prot_P36165 [cytoplasm] -> H+ [lipid particle] + palmitoleate [lipid particle] + 1-acylglycerophosphoethanolamine (16:0) [lipid particle]
   Genes: TGL4

510. lysoPE (1-16:0) oleoyl-CoA acyltransferase, lipid particle (No1) (r_3312No1)
   oleoyl-CoA [lipid particle] + 1-acylglycerophosphoethanolamine (16:0) [lipid particle] + 2.2584e-05 holo_prot_P40308 [cytoplasm] -> CoA [lipid particle] + phosphatidylethanolamine (1-16:0, 2-18:1) [lipid particle]
   Genes: TGL3

511. PE phospholipase A2 (1-16:0, 2-18:1), lipid particle (No1) (r_3328No1)
   H2O [lipid particle] + phosphatidylethanolamine (1-16:0, 2-18:1) [lipid particle] + 2.2584e-05 holo_prot_P36165 [cytoplasm] -> H+ [lipid particle] + oleate [lipid particle] + 1-acylglycerophosphoethanolamine (16:0) [lipid particle]
   Genes: TGL4

512. PE phospholipase A2 (1-16:1, 2-16:1), lipid particle (No1) (r_3325No1)
   H2O [lipid particle] + phosphatidylethanolamine (1-16:1, 2-16:1) [lipid particle] + 2.2584e-05 holo_prot_P36165 [cytoplasm] -> H+ [lipid particle] + palmitoleate [lipid particle] + 1-acylglycerophosphoethanolamine (16:1) [lipid particle]
   Genes: TGL4

513. lysoPE (1-16:1) oleoyl-CoA acyltransferase, lipid particle (No1) (r_3313No1)
   oleoyl-CoA [lipid particle] + 1-acylglycerophosphoethanolamine (16:1) [lipid particle] + 2.2584e-05 holo_prot_P40308 [cytoplasm] -> CoA [lipid particle] + phosphatidylethanolamine (1-16:1, 2-18:1) [lipid particle]
   Genes: TGL3

514. PE phospholipase A2 (1-16:1, 2-18:1), lipid particle (No1) (r_3329No1)
   H2O [lipid particle] + phosphatidylethanolamine (1-16:1, 2-18:1) [lipid particle] + 2.2584e-05 holo_prot_P36165 [cytoplasm] -> H+ [lipid particle] + oleate [lipid particle] + 1-acylglycerophosphoethanolamine (16:1) [lipid particle]
   Genes: TGL4

515. PE phospholipase A2 (1-18:0, 2-16:1), lipid particle (No1) (r_3326No1)
   H2O [lipid particle] + phosphatidylethanolamine (1-18:0, 2-16:1) [lipid particle] + 2.2584e-05 holo_prot_P36165 [cytoplasm] -> H+ [lipid particle] + palmitoleate [lipid particle] + 1-acylglycerophosphoethanolamine (18:0) [lipid particle]
   Genes: TGL4

516. lysoPE (1-18:0) oleoyl-CoA acyltransferase, lipid particle (No1) (r_3314No1)
   oleoyl-CoA [lipid particle] + 1-acylglycerophosphoethanolamine (18:0) [lipid particle] + 2.2584e-05 holo_prot_P40308 [cytoplasm] -> CoA [lipid particle] + phosphatidylethanolamine (1-18:0, 2-18:1) [lipid particle]
   Genes: TGL3

517. PE phospholipase A2 (1-18:0, 2-18:1), lipid particle (No1) (r_3330No1)
   H2O [lipid particle] + phosphatidylethanolamine (1-18:0, 2-18:1) [lipid particle] + 2.2584e-05 holo_prot_P36165 [cytoplasm] -> H+ [lipid particle] + oleate [lipid particle] + 1-acylglycerophosphoethanolamine (18:0) [lipid particle]
   Genes: TGL4

518. PE phospholipase A2 (1-18:1, 2-16:1), lipid particle (No1) (r_3327No1)
   H2O [lipid particle] + phosphatidylethanolamine (1-18:1, 2-16:1) [lipid particle] + 2.2584e-05 holo_prot_P36165 [cytoplasm] -> H+ [lipid particle] + palmitoleate [lipid particle] + 1-acylglycerophosphoethanolamine (18:1) [lipid particle]
   Genes: TGL4

519. lysoPE (1-18:1) oleoyl-CoA acyltransferase, lipid particle (No1) (r_3315No1)
   oleoyl-CoA [lipid particle] + 1-acylglycerophosphoethanolamine (18:1) [lipid particle] + 2.2584e-05 holo_prot_P40308 [cytoplasm] -> CoA [lipid particle] + phosphatidylethanolamine (1-18:1, 2-18:1) [lipid particle]
   Genes: TGL3

520. PE phospholipase A2 (1-18:1, 2-18:1), lipid particle (No1) (r_3331No1)
   H2O [lipid particle] + phosphatidylethanolamine (1-18:1, 2-18:1) [lipid particle] + 2.2584e-05 holo_prot_P36165 [cytoplasm] -> H+ [lipid particle] + oleate [lipid particle] + 1-acylglycerophosphoethanolamine (18:1) [lipid particle]
   Genes: TGL4

521. glycerol kinase (No1) (r_0488No1)
   ATP + glycerol + 1.6633e-07 holo_prot_P32190 -> ADP + glycerol 3-phosphate + H+  (cytoplasm)
   Genes: GUT1

522. glycerol-3-phosphatase (arm) (arm_r_0489)
   glycerol 3-phosphate + H2O -> pmet_r_0489  (cytoplasm)
   Genes: GPP2 or GPP1

523. glycerol-3-phosphatase (No1) (r_0489No1)
   2.489e-05 holo_prot_P40106 + pmet_r_0489 -> glycerol + phosphate  (cytoplasm)
   Genes: GPP2

524. glycerol-3-phosphatase (No2) (r_0489No2)
   2.489e-05 holo_prot_P41277 + pmet_r_0489 -> glycerol + phosphate  (cytoplasm)
   Genes: GPP1

525. diacylglycerol acyltransferase (1-16:0, 2-16:1, 3-16:0), lipid particle (No1) (r_2400No1)
   palmitoyl-CoA [lipid particle] + diglyceride (1-16:0, 2-16:1) [lipid particle] + 0.00030193 holo_prot_Q08650 [cytoplasm] -> CoA [lipid particle] + triglyceride (1-16:0, 2-16:1, 3-16:0) [lipid particle]
   Genes: DGA1

526. TAG lipase (1-16:0, 2-16:1, 3-16:0), lipid particle (arm) (arm_r_3264)
   triglyceride (1-16:0, 2-16:1, 3-16:0) + H2O -> pmet_r_3264  (lipid particle)
   Genes: LDH1 or TGL4 or TGL3 or TGL5 or ATG15

527. TAG lipase (1-16:0, 2-16:1, 3-16:0), lipid particle (No1) (r_3264No1)
   2.2584e-05 holo_prot_P38139 [cytoplasm] + pmet_r_3264 [lipid particle] -> H+ [lipid particle] + palmitate [lipid particle] + diglyceride (1-16:0, 2-16:1) [lipid particle]
   Genes: LDH1

528. diacylglycerol acyltransferase (1-16:0, 2-16:1, 3-16:1), lipid particle (No1) (r_2408No1)
   palmitoleoyl-CoA(4-) [lipid particle] + diglyceride (1-16:0, 2-16:1) [lipid particle] + 0.00030193 holo_prot_Q08650 [cytoplasm] -> CoA [lipid particle] + triglyceride (1-16:0, 2-16:1, 3-16:1) [lipid particle]
   Genes: DGA1

529. TAG lipase (1-16:0, 2-16:1, 3-16:1), lipid particle (arm) (arm_r_3265)
   triglyceride (1-16:0, 2-16:1, 3-16:1) + H2O -> pmet_r_3265  (lipid particle)
   Genes: LDH1 or TGL4 or TGL3 or TGL5

530. TAG lipase (1-16:0, 2-16:1, 3-16:1), lipid particle (No1) (r_3265No1)
   2.2584e-05 holo_prot_P38139 [cytoplasm] + pmet_r_3265 [lipid particle] -> H+ [lipid particle] + palmitoleate [lipid particle] + diglyceride (1-16:0, 2-16:1) [lipid particle]
   Genes: LDH1

531. diacylglycerol acyltransferase (1-16:0, 2-16:1, 3-18:0), lipid particle (No1) (r_2416No1)
   stearoyl-CoA [lipid particle] + diglyceride (1-16:0, 2-16:1) [lipid particle] + 0.00030193 holo_prot_Q08650 [cytoplasm] -> CoA [lipid particle] + triglyceride (1-16:0, 2-16:1, 3-18:0) [lipid particle]
   Genes: DGA1

532. TAG lipase (1-16:0, 2-16:1, 3-18:0), lipid particle (arm) (arm_r_3266)
   triglyceride (1-16:0, 2-16:1, 3-18:0) + H2O -> pmet_r_3266  (lipid particle)
   Genes: LDH1 or TGL4 or TGL3 or TGL5

533. TAG lipase (1-16:0, 2-16:1, 3-18:0), lipid particle (No1) (r_3266No1)
   2.2584e-05 holo_prot_P38139 [cytoplasm] + pmet_r_3266 [lipid particle] -> H+ [lipid particle] + stearate [lipid particle] + diglyceride (1-16:0, 2-16:1) [lipid particle]
   Genes: LDH1

534. diacylglycerol acyltransferase (1-16:0, 2-16:1, 3-18:1), lipid particle (No1) (r_2424No1)
   oleoyl-CoA [lipid particle] + diglyceride (1-16:0, 2-16:1) [lipid particle] + 0.00030193 holo_prot_Q08650 [cytoplasm] -> CoA [lipid particle] + triglyceride (1-16:0, 2-16:1, 3-18:1) [lipid particle]
   Genes: DGA1

535. TAG lipase (1-16:0, 2-16:1, 3-18:1), lipid particle (arm) (arm_r_3267)
   triglyceride (1-16:0, 2-16:1, 3-18:1) + H2O -> pmet_r_3267  (lipid particle)
   Genes: LDH1 or TGL4 or TGL3 or TGL5

536. TAG lipase (1-16:0, 2-16:1, 3-18:1), lipid particle (No1) (r_3267No1)
   2.2584e-05 holo_prot_P38139 [cytoplasm] + pmet_r_3267 [lipid particle] -> H+ [lipid particle] + oleate [lipid particle] + diglyceride (1-16:0, 2-16:1) [lipid particle]
   Genes: LDH1

537. DAG lipase (1-16:0, 2-16:1), lipid particle (No1) (r_3296No1)
   diglyceride (1-16:0, 2-16:1) [lipid particle] + H2O [lipid particle] + 2.2584e-05 holo_prot_P40308 [cytoplasm] -> H+ [lipid particle] + palmitoleate [lipid particle] + 1-monoglyceride (16:0) [lipid particle]
   Genes: TGL3

538. MAG lipase (1-16:0), lipid particle (No1) (r_3308No1)
   H2O [lipid particle] + 1-monoglyceride (16:0) [lipid particle] + 0.00024582 holo_prot_P28321 [cytoplasm] -> H+ [lipid particle] + palmitate [lipid particle] + glycerol [lipid particle]
   Genes: YJU3

539. TAG lipase (1-16:0, 2-16:1, 3-18:1), lipid particle (No2) (r_3267No2)
   2.2584e-05 holo_prot_P36165 [cytoplasm] + pmet_r_3267 [lipid particle] -> H+ [lipid particle] + oleate [lipid particle] + diglyceride (1-16:0, 2-16:1) [lipid particle]
   Genes: TGL4

540. TAG lipase (1-16:0, 2-16:1, 3-18:1), lipid particle (No3) (r_3267No3)
   2.2584e-05 holo_prot_P40308 [cytoplasm] + pmet_r_3267 [lipid particle] -> H+ [lipid particle] + oleate [lipid particle] + diglyceride (1-16:0, 2-16:1) [lipid particle]
   Genes: TGL3

541. TAG lipase (1-16:0, 2-16:1, 3-18:1), lipid particle (No4) (r_3267No4)
   2.2584e-05 holo_prot_Q12043 [cytoplasm] + pmet_r_3267 [lipid particle] -> H+ [lipid particle] + oleate [lipid particle] + diglyceride (1-16:0, 2-16:1) [lipid particle]
   Genes: TGL5

542. TAG lipase (1-16:0, 2-16:1, 3-18:0), lipid particle (No2) (r_3266No2)
   2.2584e-05 holo_prot_P36165 [cytoplasm] + pmet_r_3266 [lipid particle] -> H+ [lipid particle] + stearate [lipid particle] + diglyceride (1-16:0, 2-16:1) [lipid particle]
   Genes: TGL4

543. TAG lipase (1-16:0, 2-16:1, 3-18:0), lipid particle (No3) (r_3266No3)
   2.2584e-05 holo_prot_P40308 [cytoplasm] + pmet_r_3266 [lipid particle] -> H+ [lipid particle] + stearate [lipid particle] + diglyceride (1-16:0, 2-16:1) [lipid particle]
   Genes: TGL3

544. TAG lipase (1-16:0, 2-16:1, 3-18:0), lipid particle (No4) (r_3266No4)
   2.2584e-05 holo_prot_Q12043 [cytoplasm] + pmet_r_3266 [lipid particle] -> H+ [lipid particle] + stearate [lipid particle] + diglyceride (1-16:0, 2-16:1) [lipid particle]
   Genes: TGL5

545. TAG lipase (1-16:0, 2-16:1, 3-16:1), lipid particle (No2) (r_3265No2)
   2.2584e-05 holo_prot_P36165 [cytoplasm] + pmet_r_3265 [lipid particle] -> H+ [lipid particle] + palmitoleate [lipid particle] + diglyceride (1-16:0, 2-16:1) [lipid particle]
   Genes: TGL4

546. TAG lipase (1-16:0, 2-16:1, 3-16:1), lipid particle (No3) (r_3265No3)
   2.2584e-05 holo_prot_P40308 [cytoplasm] + pmet_r_3265 [lipid particle] -> H+ [lipid particle] + palmitoleate [lipid particle] + diglyceride (1-16:0, 2-16:1) [lipid particle]
   Genes: TGL3

547. TAG lipase (1-16:0, 2-16:1, 3-16:1), lipid particle (No4) (r_3265No4)
   2.2584e-05 holo_prot_Q12043 [cytoplasm] + pmet_r_3265 [lipid particle] -> H+ [lipid particle] + palmitoleate [lipid particle] + diglyceride (1-16:0, 2-16:1) [lipid particle]
   Genes: TGL5

548. TAG lipase (1-16:0, 2-16:1, 3-16:0), lipid particle (No2) (r_3264No2)
   2.2584e-05 holo_prot_P36165 [cytoplasm] + pmet_r_3264 [lipid particle] -> H+ [lipid particle] + palmitate [lipid particle] + diglyceride (1-16:0, 2-16:1) [lipid particle]
   Genes: TGL4

549. TAG lipase (1-16:0, 2-16:1, 3-16:0), lipid particle (No3) (r_3264No3)
   2.2584e-05 holo_prot_P40308 [cytoplasm] + pmet_r_3264 [lipid particle] -> H+ [lipid particle] + palmitate [lipid particle] + diglyceride (1-16:0, 2-16:1) [lipid particle]
   Genes: TGL3

550. TAG lipase (1-16:0, 2-16:1, 3-16:0), lipid particle (No4) (r_3264No4)
   2.2584e-05 holo_prot_Q12043 [cytoplasm] + pmet_r_3264 [lipid particle] -> H+ [lipid particle] + palmitate [lipid particle] + diglyceride (1-16:0, 2-16:1) [lipid particle]
   Genes: TGL5

551. TAG lipase (1-16:0, 2-16:1, 3-16:0), lipid particle (No5) (r_3264No5)
   2.2584e-05 holo_prot_P25641 [cytoplasm] + pmet_r_3264 [lipid particle] -> H+ [lipid particle] + palmitate [lipid particle] + diglyceride (1-16:0, 2-16:1) [lipid particle]
   Genes: ATG15

552. diacylglycerol acyltransferase (1-16:0, 2-18:1, 3-16:0), lipid particle (No1) (r_2401No1)
   palmitoyl-CoA [lipid particle] + diglyceride (1-16:0, 2-18:1) [lipid particle] + 0.00030193 holo_prot_Q08650 [cytoplasm] -> CoA [lipid particle] + triglyceride (1-16:0, 2-18:1, 3-16:0) [lipid particle]
   Genes: DGA1

553. TAG lipase (1-16:0, 2-18:1, 3-16:0), lipid particle (arm) (arm_r_3280)
   triglyceride (1-16:0, 2-18:1, 3-16:0) + H2O -> pmet_r_3280  (lipid particle)
   Genes: LDH1 or TGL4 or TGL3 or TGL5

554. TAG lipase (1-16:0, 2-18:1, 3-16:0), lipid particle (No1) (r_3280No1)
   2.2584e-05 holo_prot_P38139 [cytoplasm] + pmet_r_3280 [lipid particle] -> H+ [lipid particle] + palmitate [lipid particle] + diglyceride (1-16:0, 2-18:1) [lipid particle]
   Genes: LDH1

555. diacylglycerol acyltransferase (1-16:0, 2-18:1, 3-16:1), lipid particle (No1) (r_2409No1)
   palmitoleoyl-CoA(4-) [lipid particle] + diglyceride (1-16:0, 2-18:1) [lipid particle] + 0.00030193 holo_prot_Q08650 [cytoplasm] -> CoA [lipid particle] + triglyceride (1-16:0, 2-18:1, 3-16:1) [lipid particle]
   Genes: DGA1

556. TAG lipase (1-16:0, 2-18:1, 3-16:1), lipid particle (arm) (arm_r_3281)
   triglyceride (1-16:0, 2-18:1, 3-16:1) + H2O -> pmet_r_3281  (lipid particle)
   Genes: LDH1 or TGL4 or TGL3 or TGL5

557. TAG lipase (1-16:0, 2-18:1, 3-16:1), lipid particle (No1) (r_3281No1)
   2.2584e-05 holo_prot_P38139 [cytoplasm] + pmet_r_3281 [lipid particle] -> H+ [lipid particle] + palmitoleate [lipid particle] + diglyceride (1-16:0, 2-18:1) [lipid particle]
   Genes: LDH1

558. diacylglycerol acyltransferase (1-16:0, 2-18:1, 3-18:0), lipid particle (No1) (r_2417No1)
   stearoyl-CoA [lipid particle] + diglyceride (1-16:0, 2-18:1) [lipid particle] + 0.00030193 holo_prot_Q08650 [cytoplasm] -> CoA [lipid particle] + triglyceride (1-16:0, 2-18:1, 3-18:0) [lipid particle]
   Genes: DGA1

559. TAG lipase (1-16:0, 2-18:1, 3-18:0), lipid particle (arm) (arm_r_3282)
   triglyceride (1-16:0, 2-18:1, 3-18:0) + H2O -> pmet_r_3282  (lipid particle)
   Genes: LDH1 or TGL4 or TGL3 or TGL5

560. TAG lipase (1-16:0, 2-18:1, 3-18:0), lipid particle (No1) (r_3282No1)
   2.2584e-05 holo_prot_P38139 [cytoplasm] + pmet_r_3282 [lipid particle] -> H+ [lipid particle] + stearate [lipid particle] + diglyceride (1-16:0, 2-18:1) [lipid particle]
   Genes: LDH1

561. diacylglycerol acyltransferase (1-16:0, 2-18:1, 3-18:1), lipid particle (No1) (r_2425No1)
   oleoyl-CoA [lipid particle] + diglyceride (1-16:0, 2-18:1) [lipid particle] + 0.00030193 holo_prot_Q08650 [cytoplasm] -> CoA [lipid particle] + triglyceride (1-16:0, 2-18:1, 3-18:1) [lipid particle]
   Genes: DGA1

562. TAG lipase (1-16:0, 2-18:1, 3-18:1), lipid particle (arm) (arm_r_3283)
   triglyceride (1-16:0, 2-18:1, 3-18:1) + H2O -> pmet_r_3283  (lipid particle)
   Genes: LDH1 or TGL4 or TGL3 or TGL5

563. TAG lipase (1-16:0, 2-18:1, 3-18:1), lipid particle (No1) (r_3283No1)
   2.2584e-05 holo_prot_P38139 [cytoplasm] + pmet_r_3283 [lipid particle] -> H+ [lipid particle] + oleate [lipid particle] + diglyceride (1-16:0, 2-18:1) [lipid particle]
   Genes: LDH1

564. DAG lipase (1-16:0, 2-18:1), lipid particle (No1) (r_3300No1)
   diglyceride (1-16:0, 2-18:1) [lipid particle] + H2O [lipid particle] + 2.2584e-05 holo_prot_P40308 [cytoplasm] -> H+ [lipid particle] + oleate [lipid particle] + 1-monoglyceride (16:0) [lipid particle]
   Genes: TGL3

565. TAG lipase (1-16:0, 2-18:1, 3-18:1), lipid particle (No2) (r_3283No2)
   2.2584e-05 holo_prot_P36165 [cytoplasm] + pmet_r_3283 [lipid particle] -> H+ [lipid particle] + oleate [lipid particle] + diglyceride (1-16:0, 2-18:1) [lipid particle]
   Genes: TGL4

566. TAG lipase (1-16:0, 2-18:1, 3-18:1), lipid particle (No3) (r_3283No3)
   2.2584e-05 holo_prot_P40308 [cytoplasm] + pmet_r_3283 [lipid particle] -> H+ [lipid particle] + oleate [lipid particle] + diglyceride (1-16:0, 2-18:1) [lipid particle]
   Genes: TGL3

567. TAG lipase (1-16:0, 2-18:1, 3-18:1), lipid particle (No4) (r_3283No4)
   2.2584e-05 holo_prot_Q12043 [cytoplasm] + pmet_r_3283 [lipid particle] -> H+ [lipid particle] + oleate [lipid particle] + diglyceride (1-16:0, 2-18:1) [lipid particle]
   Genes: TGL5

568. TAG lipase (1-16:0, 2-18:1, 3-18:0), lipid particle (No2) (r_3282No2)
   2.2584e-05 holo_prot_P36165 [cytoplasm] + pmet_r_3282 [lipid particle] -> H+ [lipid particle] + stearate [lipid particle] + diglyceride (1-16:0, 2-18:1) [lipid particle]
   Genes: TGL4

569. TAG lipase (1-16:0, 2-18:1, 3-18:0), lipid particle (No3) (r_3282No3)
   2.2584e-05 holo_prot_P40308 [cytoplasm] + pmet_r_3282 [lipid particle] -> H+ [lipid particle] + stearate [lipid particle] + diglyceride (1-16:0, 2-18:1) [lipid particle]
   Genes: TGL3

570. TAG lipase (1-16:0, 2-18:1, 3-18:0), lipid particle (No4) (r_3282No4)
   2.2584e-05 holo_prot_Q12043 [cytoplasm] + pmet_r_3282 [lipid particle] -> H+ [lipid particle] + stearate [lipid particle] + diglyceride (1-16:0, 2-18:1) [lipid particle]
   Genes: TGL5

571. TAG lipase (1-16:0, 2-18:1, 3-16:1), lipid particle (No2) (r_3281No2)
   2.2584e-05 holo_prot_P36165 [cytoplasm] + pmet_r_3281 [lipid particle] -> H+ [lipid particle] + palmitoleate [lipid particle] + diglyceride (1-16:0, 2-18:1) [lipid particle]
   Genes: TGL4

572. TAG lipase (1-16:0, 2-18:1, 3-16:1), lipid particle (No3) (r_3281No3)
   2.2584e-05 holo_prot_P40308 [cytoplasm] + pmet_r_3281 [lipid particle] -> H+ [lipid particle] + palmitoleate [lipid particle] + diglyceride (1-16:0, 2-18:1) [lipid particle]
   Genes: TGL3

573. TAG lipase (1-16:0, 2-18:1, 3-16:1), lipid particle (No4) (r_3281No4)
   2.2584e-05 holo_prot_Q12043 [cytoplasm] + pmet_r_3281 [lipid particle] -> H+ [lipid particle] + palmitoleate [lipid particle] + diglyceride (1-16:0, 2-18:1) [lipid particle]
   Genes: TGL5

574. TAG lipase (1-16:0, 2-18:1, 3-16:0), lipid particle (No2) (r_3280No2)
   2.2584e-05 holo_prot_P36165 [cytoplasm] + pmet_r_3280 [lipid particle] -> H+ [lipid particle] + palmitate [lipid particle] + diglyceride (1-16:0, 2-18:1) [lipid particle]
   Genes: TGL4

575. TAG lipase (1-16:0, 2-18:1, 3-16:0), lipid particle (No3) (r_3280No3)
   2.2584e-05 holo_prot_P40308 [cytoplasm] + pmet_r_3280 [lipid particle] -> H+ [lipid particle] + palmitate [lipid particle] + diglyceride (1-16:0, 2-18:1) [lipid particle]
   Genes: TGL3

576. TAG lipase (1-16:0, 2-18:1, 3-16:0), lipid particle (No4) (r_3280No4)
   2.2584e-05 holo_prot_Q12043 [cytoplasm] + pmet_r_3280 [lipid particle] -> H+ [lipid particle] + palmitate [lipid particle] + diglyceride (1-16:0, 2-18:1) [lipid particle]
   Genes: TGL5

577. diacylglycerol acyltransferase (1-16:1, 2-16:1, 3-16:0), lipid particle (No1) (r_2402No1)
   palmitoyl-CoA [lipid particle] + diglyceride (1-16:1, 2-16:1) [lipid particle] + 0.00030193 holo_prot_Q08650 [cytoplasm] -> CoA [lipid particle] + triglyceride (1-16:1, 2-16:1, 3-16:0) [lipid particle]
   Genes: DGA1

578. TAG lipase (1-16:1, 2-16:1, 3-16:0), lipid particle (arm) (arm_r_3268)
   triglyceride (1-16:1, 2-16:1, 3-16:0) + H2O -> pmet_r_3268  (lipid particle)
   Genes: LDH1 or TGL4 or TGL3 or TGL5

579. TAG lipase (1-16:1, 2-16:1, 3-16:0), lipid particle (No1) (r_3268No1)
   2.2584e-05 holo_prot_P38139 [cytoplasm] + pmet_r_3268 [lipid particle] -> H+ [lipid particle] + palmitate [lipid particle] + diglyceride (1-16:1, 2-16:1) [lipid particle]
   Genes: LDH1

580. diacylglycerol acyltransferase (1-16:1, 2-16:1, 3-16:1), lipid particle (No1) (r_2410No1)
   palmitoleoyl-CoA(4-) [lipid particle] + diglyceride (1-16:1, 2-16:1) [lipid particle] + 0.00030193 holo_prot_Q08650 [cytoplasm] -> CoA [lipid particle] + triglyceride (1-16:1, 2-16:1, 3-16:1) [lipid particle]
   Genes: DGA1

581. TAG lipase (1-16:1, 2-16:1, 3-16:1), lipid particle (arm) (arm_r_3269)
   triglyceride (1-16:1, 2-16:1, 3-16:1) + H2O -> pmet_r_3269  (lipid particle)
   Genes: LDH1 or TGL4 or TGL3 or TGL5

582. TAG lipase (1-16:1, 2-16:1, 3-16:1), lipid particle (No1) (r_3269No1)
   2.2584e-05 holo_prot_P38139 [cytoplasm] + pmet_r_3269 [lipid particle] -> H+ [lipid particle] + palmitoleate [lipid particle] + diglyceride (1-16:1, 2-16:1) [lipid particle]
   Genes: LDH1

583. diacylglycerol acyltransferase (1-16:1, 2-16:1, 3-18:0), lipid particle (No1) (r_2418No1)
   stearoyl-CoA [lipid particle] + diglyceride (1-16:1, 2-16:1) [lipid particle] + 0.00030193 holo_prot_Q08650 [cytoplasm] -> CoA [lipid particle] + triglyceride (1-16:1, 2-16:1, 3-18:0) [lipid particle]
   Genes: DGA1

584. TAG lipase (1-16:1, 2-16:1, 3-18:0), lipid particle (arm) (arm_r_3270)
   triglyceride (1-16:1, 2-16:1, 3-18:0) + H2O -> pmet_r_3270  (lipid particle)
   Genes: LDH1 or TGL4 or TGL3 or TGL5

585. TAG lipase (1-16:1, 2-16:1, 3-18:0), lipid particle (No1) (r_3270No1)
   2.2584e-05 holo_prot_P38139 [cytoplasm] + pmet_r_3270 [lipid particle] -> H+ [lipid particle] + stearate [lipid particle] + diglyceride (1-16:1, 2-16:1) [lipid particle]
   Genes: LDH1

586. diacylglycerol acyltransferase (1-16:1, 2-16:1, 3-18:1), lipid particle (No1) (r_2426No1)
   oleoyl-CoA [lipid particle] + diglyceride (1-16:1, 2-16:1) [lipid particle] + 0.00030193 holo_prot_Q08650 [cytoplasm] -> CoA [lipid particle] + triglyceride (1-16:1, 2-16:1, 3-18:1) [lipid particle]
   Genes: DGA1

587. TAG lipase (1-16:1, 2-16:1, 3-18:1), lipid particle (arm) (arm_r_3271)
   triglyceride (1-16:1, 2-16:1, 3-18:1) + H2O -> pmet_r_3271  (lipid particle)
   Genes: LDH1 or TGL4 or TGL3 or TGL5

588. TAG lipase (1-16:1, 2-16:1, 3-18:1), lipid particle (No1) (r_3271No1)
   2.2584e-05 holo_prot_P38139 [cytoplasm] + pmet_r_3271 [lipid particle] -> H+ [lipid particle] + oleate [lipid particle] + diglyceride (1-16:1, 2-16:1) [lipid particle]
   Genes: LDH1

589. DAG lipase (1-16:1, 2-16:1), lipid particle (arm) (arm_r_3297)
   diglyceride (1-16:1, 2-16:1) + H2O -> pmet_r_3297  (lipid particle)
   Genes: ATG15 or TGL3

590. DAG lipase (1-16:1, 2-16:1), lipid particle (No1) (r_3297No1)
   2.2584e-05 holo_prot_P25641 [cytoplasm] + pmet_r_3297 [lipid particle] -> H+ [lipid particle] + palmitoleate [lipid particle] + 1-monoglyceride (16:1) [lipid particle]
   Genes: ATG15

591. MAG lipase (1-16:1), lipid particle (No1) (r_3309No1)
   H2O [lipid particle] + 1-monoglyceride (16:1) [lipid particle] + 0.00024582 holo_prot_P28321 [cytoplasm] -> H+ [lipid particle] + palmitoleate [lipid particle] + glycerol [lipid particle]
   Genes: YJU3

592. DAG lipase (1-16:1, 2-16:1), lipid particle (No2) (r_3297No2)
   2.2584e-05 holo_prot_P40308 [cytoplasm] + pmet_r_3297 [lipid particle] -> H+ [lipid particle] + palmitoleate [lipid particle] + 1-monoglyceride (16:1) [lipid particle]
   Genes: TGL3

593. TAG lipase (1-16:1, 2-16:1, 3-18:1), lipid particle (No2) (r_3271No2)
   2.2584e-05 holo_prot_P36165 [cytoplasm] + pmet_r_3271 [lipid particle] -> H+ [lipid particle] + oleate [lipid particle] + diglyceride (1-16:1, 2-16:1) [lipid particle]
   Genes: TGL4

594. TAG lipase (1-16:1, 2-16:1, 3-18:1), lipid particle (No3) (r_3271No3)
   2.2584e-05 holo_prot_P40308 [cytoplasm] + pmet_r_3271 [lipid particle] -> H+ [lipid particle] + oleate [lipid particle] + diglyceride (1-16:1, 2-16:1) [lipid particle]
   Genes: TGL3

595. TAG lipase (1-16:1, 2-16:1, 3-18:1), lipid particle (No4) (r_3271No4)
   2.2584e-05 holo_prot_Q12043 [cytoplasm] + pmet_r_3271 [lipid particle] -> H+ [lipid particle] + oleate [lipid particle] + diglyceride (1-16:1, 2-16:1) [lipid particle]
   Genes: TGL5

596. TAG lipase (1-16:1, 2-16:1, 3-18:0), lipid particle (No2) (r_3270No2)
   2.2584e-05 holo_prot_P36165 [cytoplasm] + pmet_r_3270 [lipid particle] -> H+ [lipid particle] + stearate [lipid particle] + diglyceride (1-16:1, 2-16:1) [lipid particle]
   Genes: TGL4

597. TAG lipase (1-16:1, 2-16:1, 3-18:0), lipid particle (No3) (r_3270No3)
   2.2584e-05 holo_prot_P40308 [cytoplasm] + pmet_r_3270 [lipid particle] -> H+ [lipid particle] + stearate [lipid particle] + diglyceride (1-16:1, 2-16:1) [lipid particle]
   Genes: TGL3

598. TAG lipase (1-16:1, 2-16:1, 3-18:0), lipid particle (No4) (r_3270No4)
   2.2584e-05 holo_prot_Q12043 [cytoplasm] + pmet_r_3270 [lipid particle] -> H+ [lipid particle] + stearate [lipid particle] + diglyceride (1-16:1, 2-16:1) [lipid particle]
   Genes: TGL5

599. TAG lipase (1-16:1, 2-16:1, 3-16:1), lipid particle (No2) (r_3269No2)
   2.2584e-05 holo_prot_P36165 [cytoplasm] + pmet_r_3269 [lipid particle] -> H+ [lipid particle] + palmitoleate [lipid particle] + diglyceride (1-16:1, 2-16:1) [lipid particle]
   Genes: TGL4

600. TAG lipase (1-16:1, 2-16:1, 3-16:1), lipid particle (No3) (r_3269No3)
   2.2584e-05 holo_prot_P40308 [cytoplasm] + pmet_r_3269 [lipid particle] -> H+ [lipid particle] + palmitoleate [lipid particle] + diglyceride (1-16:1, 2-16:1) [lipid particle]
   Genes: TGL3

601. TAG lipase (1-16:1, 2-16:1, 3-16:1), lipid particle (No4) (r_3269No4)
   2.2584e-05 holo_prot_Q12043 [cytoplasm] + pmet_r_3269 [lipid particle] -> H+ [lipid particle] + palmitoleate [lipid particle] + diglyceride (1-16:1, 2-16:1) [lipid particle]
   Genes: TGL5

602. TAG lipase (1-16:1, 2-16:1, 3-16:0), lipid particle (No2) (r_3268No2)
   2.2584e-05 holo_prot_P36165 [cytoplasm] + pmet_r_3268 [lipid particle] -> H+ [lipid particle] + palmitate [lipid particle] + diglyceride (1-16:1, 2-16:1) [lipid particle]
   Genes: TGL4

603. TAG lipase (1-16:1, 2-16:1, 3-16:0), lipid particle (No3) (r_3268No3)
   2.2584e-05 holo_prot_P40308 [cytoplasm] + pmet_r_3268 [lipid particle] -> H+ [lipid particle] + palmitate [lipid particle] + diglyceride (1-16:1, 2-16:1) [lipid particle]
   Genes: TGL3

604. TAG lipase (1-16:1, 2-16:1, 3-16:0), lipid particle (No4) (r_3268No4)
   2.2584e-05 holo_prot_Q12043 [cytoplasm] + pmet_r_3268 [lipid particle] -> H+ [lipid particle] + palmitate [lipid particle] + diglyceride (1-16:1, 2-16:1) [lipid particle]
   Genes: TGL5